# Terpenoid backbone biosynthesis - Labrus mixtus (cuckoo wrasse)
KEGG pathway lmix00900
Organism: Labrus mixtus (cuckoo wrasse) (Eukaryotes > Animals > Fishes > other Teleostei)
Genes are placed on KEGG's reference pathway by orthology. The organism may not use every step.
Class: Metabolism > Metabolism of terpenoids and polyketides

[C5 isoprenoid biosynthesis, mevalonate pathway (module M00095, complete in this genome)]
1. Acetyl-CoA <=> Acetoacetyl-CoA. 2 Acetyl-CoA <=> CoA + Acetoacetyl-CoA (R00238, EC 2.3.1.9). Catalysed by acetyl-CoA C-acetyltransferase: acat2 (132984910), acat1 (132988521).
2. Acetoacetyl-CoA + Acetyl-CoA => (S)-3-Hydroxy-3-methylglutaryl-CoA. (S)-3-Hydroxy-3-methylglutaryl-CoA + CoA <=> Acetyl-CoA + H2O + Acetoacetyl-CoA (R01978, EC 2.3.3.10). Catalysed by hydroxymethylglutaryl-CoA synthase: hmgcs1 (132971852).
3. (S)-3-Hydroxy-3-methylglutaryl-CoA => (R)-Mevalonate. (R)-Mevalonate + CoA + 2 NADP+ <=> (S)-3-Hydroxy-3-methylglutaryl-CoA + 2 NADPH + 2 H+ (R02082, EC 1.1.1.34). Catalysed by hydroxymethylglutaryl-CoA reductase (NADPH): hmgcra (132973854), 132992524.
4. (R)-Mevalonate => (R)-5-Phosphomevalonate. ATP + (R)-Mevalonate <=> ADP + (R)-5-Phosphomevalonate (R02245, EC 2.7.1.36). Catalysed by mevalonate kinase: mvk (132974224).
5. (R)-5-Phosphomevalonate => (R)-5-Diphosphomevalonate. ATP + (R)-5-Phosphomevalonate <=> ADP + (R)-5-Diphosphomevalonate (R03245, EC 2.7.4.2). Catalysed by phosphomevalonate kinase: pmvk (132983230).
6. (R)-5-Diphosphomevalonate => Isopentenyl diphosphate. ATP + (R)-5-Diphosphomevalonate <=> ADP + Orthophosphate + Isopentenyl diphosphate + CO2 (R01121, EC 4.1.1.33). Catalysed by diphosphomevalonate decarboxylase: mvda (132975714).
7. Isopentenyl diphosphate <=> Dimethylallyl diphosphate (R01123, EC 5.3.3.2). Catalysed by isopentenyl-diphosphate Delta-isomerase: idi1 (132993947).

[C10-C20 isoprenoid biosynthesis, bacteria (module M00364, partly present)]
1. Dimethylallyl diphosphate + Isopentenyl diphosphate => Geranyl diphosphate. Dimethylallyl diphosphate + Isopentenyl diphosphate <=> Diphosphate + Geranyl diphosphate (R01658, EC 2.5.1.1). Catalysed by farnesyl diphosphate synthase: fdps (132983897).
2. Geranyl diphosphate + Isopentenyl diphosphate => trans,trans-Farnesyl diphosphate. Geranyl diphosphate + Isopentenyl diphosphate <=> Diphosphate + trans,trans-Farnesyl diphosphate (R02003, EC 2.5.1.10). Catalysed by farnesyl diphosphate synthase: fdps.
3. trans,trans-Farnesyl diphosphate + Isopentenyl diphosphate => Geranylgeranyl diphosphate. Reaction R02061. No gene is listed for this step.

[Further reactions]
* trans,trans-Farnesyl diphosphate => ditrans,polycis-Polyprenyl diphosphate. trans,trans-Farnesyl diphosphate + n Isopentenyl diphosphate <=> ditrans,polycis-Polyprenyl diphosphate + n Diphosphate (R05556, EC 2.5.1.87). Catalysed by ditrans,polycis-polyprenyl diphosphate synthase: dhdds (132983688); dehydrodolichyl diphosphate syntase complex subunit NUS1: nus1 (132984501).
* trans,trans-Farnesyl diphosphate => all-trans-Decaprenyl diphosphate. trans,trans-Farnesyl diphosphate + 7 Isopentenyl diphosphate <=> all-trans-Decaprenyl diphosphate + 7 Diphosphate (R09249, EC 2.5.1.91). Catalysed by decaprenyl-diphosphate synthase subunit 1: pdss1 (132993962); decaprenyl-diphosphate synthase subunit 2: pdss2 (132993157).
* trans,trans-Farnesyl diphosphate => S-Farnesyl protein. trans,trans-Farnesyl diphosphate + Protein-cysteine <=> S-Farnesyl protein + Diphosphate (R09844, EC 2.5.1.58). Catalysed by protein farnesyltransferase subunit beta: fntb (132984792); protein farnesyltransferase/geranylgeranyltransferase type-1 subunit alpha: fnta (132982322).
* S-Farnesyl protein => Protein C-terminal S-farnesyl-L-cysteine. S-Farnesyl protein + H2O <=> Protein C-terminal S-farnesyl-L-cysteine + Peptide (R09845, EC 3.4.24.84). Catalysed by STE24 endopeptidase: zmpste24 (132992870); intramembrane prenyl-peptidase: rce1a (132958233), 132988736.
* Protein C-terminal S-farnesyl-L-cysteine => Protein C-terminal S-farnesyl-L-cysteine methyl ester. S-Adenosyl-L-methionine + Protein C-terminal S-farnesyl-L-cysteine <=> S-Adenosyl-L-homocysteine + Protein C-terminal S-farnesyl-L-cysteine methyl ester (R04496, EC 2.1.1.100). Catalysed by protein-S-isoprenylcysteine O-methyltransferase: icmt (132989454).
* Farnesylcysteine => 2-trans,6-trans-Farnesal. Farnesylcysteine + Oxygen + H2O <=> 2-trans,6-trans-Farnesal + L-Cysteine + Hydrogen peroxide (R09562, EC 1.8.3.5, 1.8.3.6). Catalysed by prenylcysteine oxidase / farnesylcysteine lyase: pcyox1 (132992695).

[Modules complete in this genome]
* C5 isoprenoid biosynthesis, mevalonate pathway (M00095)
